Pyrimidine metabolism in Jeotgalicoccus saudimassiliensis 13MG44 air
Subsystem of EMBL GEMs Jeotgalicoccus saudimassiliensis 13MG44 air, a genome-scale metabolic model of Jeotgalicoccus saudimassiliensis 13MG44 air. It holds 4 reactions and 3 genes.
The model file names no subsystems; reactions are grouped by the subsystem or pathway that their identifiers have in BiGG, VMH, KEGG or MetaCyc, so a group may be only a fragment of its pathway.

reaction | equation | compartment | EC | gene rule | PMID
DCMPDA: DCMP deaminase | DCMP + H+ + H2O <-> DUMP + Ammonium | cytosol | 3.5.4.12 | WP_035808558.1 | -
PYNP1: Pyrimidine-nucleoside phosphorylase (cytosine) | Cytosine + Alpha-D-Ribose 1-phosphate -> Cytidine + Phosphate | cytosol | 2.4.2.2 | WP_035809584.1 | -
ITCY: ITP:cytidine 5'-phosphotransferase | Cytidine + ITP -> CMP + H+ + IDP | cytosol | 2.7.1.48 | WP_035808539.1 | -
URIK3: Uridine kinase (ITP:Uridine) | ITP + Uridine -> H+ + IDP + UMP | cytosol | 2.7.1.48 | WP_035808539.1 | -